Organism: Paenacidovorax monticola KACC 19171, genome GCF_014489595.1 (Betaproteobacteria); 7 of 12 orthologous groups of one pathway present.

- ArgA, N-acetylglutamate synthase (COG1246; EC 2.3.1.1): H9L24_RS05335 (WP_187737279.1, 315 aa)
  L-glutamate + acetyl-CoA = N-acetyl-L-glutamate + CoA + H(+)
- ArgB, N-acetylglutamate kinase (COG0548; EC 2.7.2.8): H9L24_RS18405 (WP_187735857.1, 296 aa)
  N-acetyl-L-glutamate + ATP = N-acetyl-L-glutamyl 5-phosphate + ADP
- ArgC, N-acetyl-gamma-glutamylphosphate reductase (COG0002; EC 1.2.1.38): H9L24_RS06540 (WP_187737470.1, 306 aa), H9L24_RS16725 (WP_187735602.1, 307 aa)
  N-acetyl-L-glutamate 5-semialdehyde + phosphate + NADP(+) = N-acetyl-L-glutamyl 5-phosphate + NADPH + H(+)
- ArgD, Acetylornithine aminotransferase (COG4992; EC 2.6.1.11;EC 2.6.1.17): H9L24_RS21050 (WP_187736259.1, 398 aa)
  N(2)-acetyl-L-ornithine + 2-oxoglutarate = N-acetyl-L-glutamate 5-semialdehyde + L-glutamate; N-succinyl-(2S,6S)-2,6-diaminopimelate + 2-oxoglutarate = (S)-2-succinylamino-6-oxoheptanedioate + L-glutamate
- ArgE, Acetylornithine deacetylase (COG0624; EC 3.5.1.16): H9L24_RS04170 (WP_187737102.1, 427 aa), H9L24_RS04350 (WP_187737131.1, 384 aa), H9L24_RS12365 (WP_187734913.1, 389 aa), H9L24_RS12830 (WP_187734990.1, 577 aa), H9L24_RS13565 (WP_187735120.1, 385 aa), H9L24_RS15980 (WP_187735489.1, 489 aa), H9L24_RS16390 (WP_187735549.1, 414 aa), H9L24_RS20685 (WP_187736205.1, 417 aa), H9L24_RS20690 (WP_187736206.1, 591 aa), H9L24_RS21245 (WP_187736295.1, 419 aa)
  N(2)-acetyl-L-ornithine + H2O = L-ornithine + acetate
- ArgF, Ornithine carbamoyltransferase (COG0078; EC 2.1.3.3): H9L24_RS21045 (WP_187736258.1, 303 aa)
  carbamoyl phosphate + L-ornithine = L-citrulline + phosphate + H(+)
- ArgG, Argininosuccinate synthase (COG0137; EC 6.3.4.5): H9L24_RS02540 (WP_187736857.1, 447 aa)
  L-citrulline + L-aspartate + ATP = 2-(N(omega)-L-arginino)succinate + AMP + diphosphate + H(+)
Not found in this genome: ArgJ (COG1364), ArgD (COG0160), CarA (COG0505), CarB (COG0458), ArgH (COG0165)

Pathway or system: Arginine biosynthesis.
